One subsystem of AGORA2 Campylobacter gracilis RM3268, a genome-scale metabolic model of Campylobacter gracilis RM3268, version 2.01: 4 reactions and 2 genes.

1. Chloramphenicol Microbiota nitroreduction
   Chloramphenicol + proton + Nicotinamide adenine dinucleotide phosphate - reduced <=> Water + Nicotinamide adenine dinucleotide phosphate + Nitrosochloramphenicol  (cytosol)
   Genes: 553220.3.1532.peg or 553220.3.2690.peg

2. Clonazepam Microbiota nitroreduction
   Clonazepam + 3 proton + 3 Nicotinamide adenine dinucleotide phosphate - reduced <=> 7-Aminoclonazepam + 2 Water + 3 Nicotinamide adenine dinucleotide phosphate  (cytosol)
   Genes: 553220.3.1532.peg or 553220.3.2690.peg

3. Nitric oxide reductase (Menaquinol), periplasmatic
   Menaquinol 8 [cytosol] + 2 Nitric oxide [periplasm] => Water [periplasm] + Menaquinone 8 [cytosol] + Nitrous oxide [periplasm]

4. Nitrazepam Microbiota nitroreduction
   3 proton + 3 Nicotinamide adenine dinucleotide phosphate - reduced + Nitrazepam, Benzalin, Neozepam <=> 7-Amino Nitrozepam + 2 Water + 3 Nicotinamide adenine dinucleotide phosphate  (cytosol)
   Genes: 553220.3.1532.peg or 553220.3.2690.peg

Subsystem: Drug metabolism